Malonyl-CoA biosynthesis in Mohoua ochrocephala

Class: Lipid metabolism. Proteins placed by automatic annotation (unreviewed entries).

Other members. Genes: Acac (MOHOCH_R03775, A0A7K7XM98)
